Lysine biosynthesis in Paraphotobacterium marinum NSCS20N07D

Genome GCF_002216855.1 (Gammaproteobacteria); 10 of 12 orthologous groups present.

- MetL1, Aspartate kinase (COG0527; EC 2.7.2.4): CF386_RS02370 (WP_089072880.1, 447 aa), CF386_RS04610 (WP_089073761.1, 817 aa)
- Asd, Aspartate-semialdehyde dehydrogenase (COG0136; EC 1.2.1.11): CF386_RS00905 (WP_089072654.1, 337 aa)
- DapA, 4-hydroxy-tetrahydrodipicolinate synthase (COG0329; EC 4.3.3.7): CF386_RS01205 (WP_089072700.1, 294 aa)
- DapB, 4-hydroxy-tetrahydrodipicolinate reductase (COG0289; EC 1.17.1.8): CF386_RS04760 (WP_089073274.1, 269 aa)
- DapD, Tetrahydrodipicolinate N-succinyltransferase (COG2171; EC 2.3.1.117): CF386_RS01500 (WP_089072747.1, 338 aa), CF386_RS03210 (WP_089073023.1, 194 aa)
- DapF, Diaminopimelate epimerase (COG0253; EC 5.1.1.7): CF386_RS03575 (WP_089073086.1, 276 aa)
- LysA, Diaminopimelate decarboxylase (COG0019; EC 4.1.1.20): CF386_RS00305 (WP_089072551.1, 378 aa), CF386_RS03570 (WP_089073085.1, 423 aa)
- ARO8, 2-aminoadipate aminotransferase (COG1167; EC 2.6.1.39): CF386_RS09900 (WP_089074274.1, 470 aa)
- LysX, LysW-2-aminoadipate ligase (COG0189; EC 6.3.2.43): CF386_RS00275 (WP_089072546.1, 319 aa), CF386_RS00280 (WP_089072547.1, 362 aa), CF386_RS01890 (WP_089072800.1, 316 aa)
- Saccharopine reductase, EC 1.5.1.10 (COG1748): CF386_RS00310 (WP_089072552.1, 415 aa)
Not found in this genome: AbgB (COG1473), Lys2b (COG3320)
